One subsystem of KBase model GCF_000316605.1, a genome-scale metabolic model of [Leptolyngbya] sp. PCC 7376: 3 reactions and 2 genes.
The model file names no subsystems; reactions are grouped by the subsystem or pathway that their identifiers have in BiGG, VMH, KEGG or MetaCyc, so a group may be only a fragment of its pathway.

reaction | equation | compartment | EC | gene rule | PMID
L-lysine carboxy-lyase (cadaverine-forming) | L-Lysine + H+ -> CO2 + Cadaverine | cytosol | 4.1.1.18 | LEPTO7376_RS09140 | -
6-Amino-2-oxohexanoate cyclation | 2-Oxo-6-aminocaproate -> H2O + H+ + delta1-Piperideine-2-carboxylate | cytosol | - | - | -
Butanoyl-CoA:(acceptor) 2,3-oxidoreductase | NADH + H+ + Crotonyl-CoA -> NAD + Butyryl-CoA | cytosol | 1.3.1.44, 1.3.8.1 | LEPTO7376_RS17295 | -

Genes: LEPTO7376_RS09140, LEPTO7376_RS17295

Subsystem: Lysine degradation